Organism: Rattus norvegicus (translated from human by orthology)
Evidence: text mining, prediction, high-throughput screens or automatic expansion of pathway diagrams; not curated as such by hand

Text-mined or predicted regulation:
1. Transcription factors without a cited paper, each regulates transcription of [this gene product]: A0A8I5ZMQ8, A6IHU9, Egr1, Esr1, Fos, Foxa1, Gata2, Gata3, Tal1, Tfap2c [PAZAR, DoRothEA confidence D]; Prdm1 [HOCOMOCO, ReMap, DoRothEA confidence C]

Target: Paqr5
Identifier: A6J571